Histidine biosynthesis in Chitinimonas arctica R3-44

Genome GCF_007431345.1 (Betaproteobacteria); 10 of 11 orthologous groups present.

- PrsA, Phosphoribosylpyrophosphate synthetase (COG0462; EC 2.7.6.1): FNU76_RS08720 (WP_144277833.1, 316 aa)
- HisG, ATP phosphoribosyltransferase (COG0040; EC 2.4.2.17): FNU76_RS09015 (WP_144277890.1, 215 aa)
- HisI2, Phosphoribosyl-ATP pyrophosphohydrolase (COG0140; EC 3.6.1.31): FNU76_RS08975 (WP_144277882.1, 106 aa)
- HisI1, Phosphoribosyl-AMP cyclohydrolase (COG0139; EC 3.5.4.19): FNU76_RS08980 (WP_144277883.1, 131 aa)
- HisA, Phosphoribosylformimino-5-aminoimidazole carboxamide ribonucleotide (ProFAR) isomerase (COG0106; EC 5.3.1.16): FNU76_RS08990 (WP_144277885.1, 245 aa)
- HisF, Imidazole glycerol-phosphate, synthase subunit (COG0107; EC 4.3.2.10): FNU76_RS04780 (WP_223879224.1, 257 aa), FNU76_RS04810 (WP_143856649.1, 253 aa), FNU76_RS08985 (WP_144277884.1, 257 aa)
- HisH, Imidazole glycerol-phosphate synthase, glutamine amidotransferase subunit (COG0118; EC 4.3.2.10): FNU76_RS04775 (WP_143856644.1, 215 aa), FNU76_RS04815 (WP_223879225.1, 208 aa), FNU76_RS08995 (WP_144277886.1, 213 aa)
- HisB2, Imidazole glycerol-phosphate dehydratase (COG0131; EC 4.2.1.19): FNU76_RS09000 (WP_144277887.1, 197 aa)
- HisB1/GmhB, Histidinol phosphatase, HAD superfamily (COG0241; EC 3.1.3.15): FNU76_RS09825 (WP_144278032.1, 181 aa)
- HisD, Histidinol dehydrogenase (COG0141; EC 1.1.1.23): FNU76_RS09010 (WP_144277889.1, 432 aa)
Not found in this genome: HIS2 (COG1387)
